# Vesicle trafficking > Golgi-ER retrograde trafficking > Coat protein I (COPI) coatomer machinery > coat protein complex > subunit epsilon

Organism: Coffea canephora
Source: MapMan bin assignment (PLAZA 5.0)

Genes assigned to this bin (1):
- Cc09_g07090

Identifier: 22.2.1.1.3
Parent bin: Vesicle trafficking > Golgi-ER retrograde trafficking > Coat protein I (COPI) coatomer machinery > coat protein complex
